One subsystem of AGORA2 Lactobacillus sanfranciscensis TMW 1 1304, a genome-scale metabolic model of Lactobacillus sanfranciscensis TMW 1 1304, version 2.01: 5 reactions and 5 genes.
Reactions are grouped by the subsystem they have in other AGORA2 strains.

- CoA + H+ + Hydroxymethylglutaryl-CoA <=> Acetoacetyl-CoA + Acetyl-CoA + H2O in the cytoplasm. Hydroxymethylglutaryl CoA synthase (EC 2.3.3.10), encoded by LSA_RS04185. MetaNetX MNXR100660.
- ATP + (R)-mevalonate => (R)-5-phosphonatomevalonate(3-) + ADP + H+ in the cytoplasm. Mevalonate Kinase (ATP) Cytosol, encoded by LSA_RS03425. MetaNetX MNXR3507.
- (R)-5-phosphonatomevalonate(3-) + ATP => (R)-5-Diphosphomevalonate + ADP in the cytoplasm. Phosphomevalonate Kinase, Cytosol, encoded by LSA_RS03415. MetaNetX MNXR69766.
- (R)-5-Diphosphomevalonate + ATP => ADP + CO2 + Isopentenyl diphosphate + phosphate in the cytoplasm. Diphosphomevalonate Decarboxylase, Cytosol, encoded by LSA_RS03420. MetaNetX MNXR68753.
- Isopentenyl diphosphate <=> Dimethylallyl diphosphate in the cytoplasm. Isopentenyl-Diphosphate D-Isomerase (EC 5.3.3.2), encoded by LSA_RS03410. Rhea 23287; KEGG R01123; MetaNetX MNXR100796.

Genes: LSA_RS03420, LSA_RS04185, LSA_RS03410, LSA_RS03425, LSA_RS03415

Subsystem: Squalene and cholesterol synthesis